Protoheme biosynthesis in Flavobacterium urocaniciphilum

Class: Porphyrin-containing compound metabolism. Proteins placed by automatic annotation (unreviewed entries).

Sub-pathway: protoheme from protoporphyrin-IX
Step 1 of 1: protoporphyrin ferrochelatase (EC 4.98.1.1); coproporphyrin ferrochelatase (EC 4.99.1.9). Genes: hemH (SAMN05444005_10818, A0A1H9DQP5)
  heme b + 2 H(+) = protoporphyrin IX + Fe(2+) [RHEA:22584]
  Fe-coproporphyrin III + 2 H(+) = coproporphyrin III + Fe(2+) [RHEA:49572]
